Tartrate degradation in Sinorhizobium terangae

Class: Carbohydrate acid metabolism. Proteins placed by automatic annotation (unreviewed entries).

Sub-pathway: 2-hydroxy-3-oxosuccinate from L-tartrate
Step 1 of 1: D-malate dehydrogenase (decarboxylating) (EC 1.1.1.83); tartrate dehydrogenase (EC 1.1.1.93); tartrate decarboxylase (EC 4.1.1.73). Genes: GHK62_08110 (A0A6N7LBY9)
  (R)-malate + NAD(+) = pyruvate + CO2 + NADH [RHEA:18365]
  (2R,3R)-tartrate + NAD(+) = 2-hydroxy-3-oxosuccinate + NADH + H(+) [RHEA:15209]
  (2R,3R)-tartrate + H(+) = (R)-glycerate + CO2 [RHEA:13317]
  tartrate + NAD(+) = 2-hydroxy-3-oxosuccinate + NADH + H(+) [RHEA:18853]
  (2R,3S)-tartrate + NAD(+) = 2-hydroxy-3-oxosuccinate + NADH + H(+) [RHEA:16457]
